# Creatine Deficiency, Guanidinoacetate Methyltransferase Deficiency (SMP0120788, PW122049)

Organism: Rattus norvegicus
Category: Metabolite Pathway / Disease

## Summary
Guanidinoacetate methyltransferase deficiency, also called GAMT deficiency, is a rare inborn error of metabolism (IEM) and autosomal recessive disorder of creatine metabolism caused by a defective guanidinoacetate methyltransferase (GAMT). GAMT catalyzes the conversion of guanidinoacetate into creatine which is used by creatine kinase to resynthesize adenosine triphosphate (ATP) from adenosine diphosphate (ADP). This disease is characterized by a large accumulation of guanidinoacetate and a decrease in creatine in the blood and urine. Symptoms of the disease include developmental delay, hypotonia, and seizures. Treatment with creatine supplementation is very effective. It is estimated that GAMT deficiency affects 1 in 250 000 individuals.

## Steps
1. Carbon dioxide + 2 Adenosine triphosphate + Ammonia + Water => Carbamoyl phosphate + Phosphoric acid + 2 Adenosine diphosphate; catalysed by Carbamoyl-phosphate synthase [ammonia], mitochondrial (Cps1); EC 6.3.4.16; in Mitochondrion
2. Carbamoyl phosphate + Ornithine => Citrulline + Phosphate; catalysed by Ornithine carbamoyltransferase, mitochondrial (Otc); EC 2.1.3.3; in Mitochondrial Matrix
3. Transport: 0 Citrulline [Mitochondrial Matrix] + Ornithine [Cytoplasm] => 0 Citrulline [Cytoplasm] + Ornithine [Mitochondrial Matrix]; transporter: Mitochondrial ornithine transporter 1
4. Oxoglutaric acid + Ornithine <=> L-Glutamic γ-semialdehyde + L-Glutamic acid; catalysed by Ornithine aminotransferase, mitochondrial (Oat); EC 2.6.1.13; in Mitochondrial Matrix
5. Water + L-Glutamic acid + NAD => Ammonia + Oxoglutaric acid + NADH; catalysed by Glutamate dehydrogenase 1, mitochondrial (Glud1); EC 1.4.1.3; in Mitochondrial Matrix
6. L-Glutamic γ-semialdehyde + Water + NAD => L-Glutamic acid + NADH + Hydrogen Ion; catalysed by Delta-1-pyrroline-5-carboxylate dehydrogenase, mitochondrial (Aldh2); EC 1.2.1.88; in Mitochondrial Matrix
7. L-Glutamic γ-semialdehyde <=> 1-Pyrroline-5-carboxylic acid; spontaneous; in Mitochondrial Matrix
8. 2 Water + 1-Pyrroline-5-carboxylic acid + NAD <=> L-Glutamic acid + NADH; catalysed by Delta-1-pyrroline-5-carboxylate dehydrogenase, mitochondrial (Aldh2); EC 1.2.1.88; in Mitochondrial Matrix
9. 1-Pyrroline-5-carboxylic acid <=> L-Proline; catalysed by Hydroxyproline dehydrogenase (Prodh2); EC 1.5.5.2; in Mitochondrial Matrix
10. L-Proline => D-Proline; in Cytosol
11. D-Proline + Water + Oxygen => 1-Pyrroline-2-carboxylic acid + Hydrogen peroxide + Ammonia; catalysed by D-amino-acid oxidase (Dao); EC 1.4.3.3; in Lysosome
12. Adenosine triphosphate + tRNA(Pro) + L-Proline => Adenosine monophosphate + L-Prolyl-tRNA(Pro) + Pyrophosphate; catalysed by Bifunctional glutamate/proline--tRNA ligase (Eprs1); EC 6.1.1.17; in Cytoplasm
13. Oxygen + Oxoglutaric acid + L-Proline => 4-Hydroxyproline + Carbon dioxide + Succinic acid; catalysed by Prolyl 4-hydroxylase (P4ha3); EC 1.14.11.2; in Cytoplasm
14. Water + 4-Hydroxyproline + Oxygen => 1-Pyrroline-4-hydroxy-2-carboxylate + Hydrogen peroxide + Ammonia; catalysed by D-amino-acid oxidase (Dao); EC 1.4.3.3; in Lysosome
15. 4-Hydroxyproline + NAD => NADH + Pyrroline hydroxycarboxylic acid; catalysed by Pyrroline-5-carboxylate reductase 2 (Pycr2); EC 1.5.1.2; in Cytoplasm
16. NAD + Water + Pyrroline hydroxycarboxylic acid => 4-Hydroxy-L-glutamic acid + NADPH; catalysed by Delta-1-pyrroline-5-carboxylate dehydrogenase, mitochondrial (Aldh2); EC 1.2.1.88; in Mitochondrion
17. Oxalacetic acid + 4-Hydroxy-L-glutamic acid => L-Aspartic acid + 4-Hydroxy-2-oxoglutaric acid; catalysed by Aspartate aminotransferase, cytoplasmic (Got1); in Cytosol
18. L-Aspartic acid + Citrulline + Adenosine triphosphate => Adenosine monophosphate + Argininosuccinic acid + Pyrophosphate; catalysed by Argininosuccinate synthase (Ass1); EC 6.3.4.5; in Cytoplasm
19. 2 Argininosuccinic acid => Fumaric acid + L-Arginine; catalysed by Argininosuccinate lyase (Asl); EC 4.3.2.1; in Cytoplasm
20. 4 Oxygen + 2 L-Arginine + 3 NADPH => 2 Nitric oxide + 3 NADP + 2 N(omega)-Hydroxyarginine + 4 Water; catalysed by Nitric-oxide synthase, brain (Nos1); EC 1.14.13.39; in Cell Membrane
21. L-Arginine + tRNA(Arg) + Adenosine triphosphate => Adenosine monophosphate + Pyrophosphate + L-Arginyl-tRNA(Arg); catalysed by Arginyl-tRNA synthetase 2, mitochondrial (Rars2); EC 6.1.1.19; in Mitochondrial Matrix
22. L-Arginine + Water => Ornithine + Urea; catalysed by Arginase-1 (Arg1); EC 3.5.3.1; in Cytoplasm
23. Glycine + L-Arginine <=> Guanidoacetic acid + Ornithine; catalysed by Glycine amidinotransferase, mitochondrial (Gatm); EC 2.1.4.1; in Mitochondrial Matrix
24. Guanidoacetic acid + S-Adenosylmethionine => Creatine + S-Adenosylhomocysteine; catalysed by Guanidinoacetate N-methyltransferase (Gamt); EC 2.1.1.2; in Cytoplasm
25. Creatine + Adenosine triphosphate => Phosphocreatine + Adenosine diphosphate; catalysed by Creatine kinase B-type (Ckb); EC 2.7.3.2; in Cytoplasm
26. NAD + 4-Hydroxy-L-glutamic acid + Water => NADPH + L-4-Hydroxyglutamate semialdehyde; catalysed by Delta-1-pyrroline-5-carboxylate dehydrogenase, mitochondrial (Aldh2); EC 1.2.1.88; in Mitochondrion
27. 4-Hydroxy-L-glutamic acid <=> L-4-Hydroxyglutamate semialdehyde; catalysed by Hydroxyproline dehydrogenase (Prodh2); EC 1.5.5.2; in Mitochondrion
28. Pyrroline hydroxycarboxylic acid <=> L-4-Hydroxyglutamate semialdehyde; spontaneous; in Mitochondrion
29. 4-Hydroxyproline <=> Pyrroline hydroxycarboxylic acid; catalysed by Hydroxyproline dehydrogenase (Prodh2); EC 1.5.5.2; in Mitochondrial Matrix
30. L-Proline + NAD => 1-Pyrroline-5-carboxylic acid + NADH; catalysed by Pyrroline-5-carboxylate reductase 2 (Pycr2); EC 1.5.1.2; in Cytoplasm

## Linked pathways
D-Arginine and D-Ornithine Metabolism (SMP0000036) via L-Arginine, Ornithine; Alanine Metabolism (SMP0000055) via L-Aspartic acid; Citric Acid Cycle (SMP0000057) via Fumaric acid

## Proteins
Nitric oxide synthase, brain (Nos1, P70594); Glycine amidinotransferase, mitochondrial (Gatm, Q6ITZ7); Guanidinoacetate N-methyltransferase (Gamt, P10868); Arginase-1 (Arg1, Q5BK93); Creatine kinase B-type (Ckb, Q6P139); Aldehyde dehydrogenase, mitochondrial (Aldh2, P11884); Mitochondrial ornithine transporter 1; Ornithine carbamoyltransferase, mitochondrial (Otc, Q63407); Aspartate aminotransferase, cytoplasmic (Got1, Q6P721); Carbamoyl-phosphate synthase [ammonia], mitochondrial (Cps1, P07756); Glutamate dehydrogenase 1, mitochondrial (Glud1, P10860); Arginyl-tRNA synthetase 2, mitochondrial (Rars2, F7FFR1); Prolyl 4-hydroxylase subunit alpha-3 (P4ha3, Q6W3E9); Glutamyl-prolyl-tRNA synthetase (Eprs1, Q6TXE9); Argininosuccinate lyase (Asl, Q6AZ85); Ornithine aminotransferase, mitochondrial (Oat, Q6LDF7); Pyrroline-5-carboxylate reductase 2 (Pycr2, Q6AY23); Hydroxyproline dehydrogenase (Prodh2, Q2V057); Argininosuccinate synthase (Ass1, P09034); D-amino-acid oxidase (Dao, O35078)

## Metabolites
1-Pyrroline-2-carboxylic acid; 1-Pyrroline-4-hydroxy-2-carboxylate; 1-Pyrroline-5-carboxylic acid; 4-Hydroxy-2-oxoglutaric acid; 4-Hydroxy-L-glutamic acid; 4-Hydroxyproline; Adenosine diphosphate; Adenosine monophosphate; Adenosine triphosphate; Ammonia; Argininosuccinic acid; Carbamoyl phosphate; Carbon dioxide; Citrulline; Creatine; D-Proline; Fumaric acid; Glycine; Guanidoacetic acid; Hydrogen Ion; Hydrogen peroxide; L-4-Hydroxyglutamate semialdehyde; L-Arginine; L-Aspartic acid; L-Glutamic acid; L-Glutamic γ-semialdehyde; L-Proline; N(omega)-Hydroxyarginine; NAD; NADH; NADP; NADPH; Nitric oxide; Ornithine; Oxalacetic acid; Oxoglutaric acid; Oxygen; Phosphate; Phosphocreatine; Phosphoric acid; Pyrophosphate; Pyrroline hydroxycarboxylic acid; S-Adenosylhomocysteine; S-Adenosylmethionine; Succinic acid; Urea; Water

## References
PMID 9386672, PMID 3174461, PMID 15489334, PMID 19491403, PMID 2834354, PMID 2789519, PMID 2725197, PMID 2991241, PMID 3038878, PMID 19754428, PMID 2704625, PMID 2704624, PMID 3840476, PMID 3170546, PMID 1916291